Mouse-GEM: Pyruvate metabolism
Organism: Mus musculus
32 reactions and 43 genes.

- D-lactaldehyde + H2O + NAD+ → D-lactate + 2 H+ + NADH in the mitochondria. Lactaldehyde Dehydrogenase, Mitochondrial (EC 1.2.1.3), encoded by Aldh18a1 or Aldh2 or Aldh5a1 or Aldh6a1 or Aldh1b1 or Aldh4a1. PMID 15987839, 2296157, 6487654.
- D-lactate + 2 ferricytochrome C → 2 ferrocytochrome C + 2 H+ + pyruvate in the mitochondria. (R)-Lactate:ferricytochrome-c 2-oxidoreductase (EC 1.1.2.4), encoded by Ldhd. PMID 12127981, 30931947, 31638601, 38413804.
- ATP + HCO3- + pyruvate → ADP + H+ + OAA + Pi in the mitochondria. Pyruvate:carbon-dioxide ligase (ADP-forming) (EC 6.4.1.1), encoded by Pcx. PMID 12437512, 7918683.
- GTP + OAA → CO2 + GDP + PEP in the mitochondria. GTP:oxaloacetate carboxy-lyase (adding GTP (EC 4.1.1.32), encoded by Pck2. PMID 11851336, 14505680, 728402, 8325643, 8645161.
- H+ + NADH + pyruvate ⇌ L-lactate + NAD+ in the mitochondria. (S)-Lactate:NAD+ oxidoreductase (EC 1.1.1.27), encoded by Ldhb or Ldhal6b. PMID 9927705, 18253497, 27618187. Mitochondrial LDH is contested: LDHB localises to the inner mitochondrial membrane and oxamate-sensitive lactate respiration was shown in HeLa mitochondria (PMID:27618187), but human vastus lateralis mitochondria had no LDH activity (PMID:12042361). The side of the inner membrane is not resolved.
- acetaldehyde + H2O + NAD+ → acetate + 2 H+ + NADH in the cytosol. Acetaldehyde:NAD+ oxidoreductase (EC 1.2.1.4, 1.2.1.5), encoded by Aldh3b1 or Aldh3a1 or Aldh3b2 or Aldh3b3 or Aldh1a3. PMID 11790142, 2060039, 2549038, 4387261, 8155713, 8328987.
- malate + NAD+ → CO2 + NADH + pyruvate in the mitochondria. (S)-malate:NAD+ oxidoreductase (decarboxylating) (EC 1.1.1.38, 1.1.1.39), encoded by Me2 or Me3. PMID 15989682, 16171388, 4407365, 4778267, 7757881, 8106447.
- malate + NADP+ → CO2 + NADPH + pyruvate in the cytosol. (S)-Malate:NADP+ oxidoreductase(oxaloacetate-decarboxylating) (EC 1.1.1.38, 1.1.1.40), encoded by Rwdd2a or Me1. PMID 15989682, 16171388, 1935931, 4407365, 4778267, 7757881, 8106447.
- malate + NADP+ → CO2 + NADPH + pyruvate in the mitochondria. (S)-Malate:NADP+ oxidoreductase(oxaloacetate-decarboxylating) (EC 1.1.1.38, 1.1.1.40), encoded by Me2 or Me3. PMID 15989682, 16171388, 1935931, 4407365, 4778267, 7757881, 8106447.
- acetyl-CoA + H2O → acetate + CoA + H+ in the cytosol. Acetyl-CoA hydrolase (EC 3.1.2.1), encoded by Acot12. PMID 11322891, 12545200, 16951743, 34392, 6151837, 7696329.
- acetyl-CoA + H2O → acetate + CoA + H+ in the mitochondria. Acetyl-CoA hydrolase (EC 3.1.2.1), encoded by Acot12. PMID 11322891, 12545200, 16951743, 34392, 6151837, 7696329.
- GTP + OAA → CO2 + GDP + PEP in the cytosol. GTP:oxaloacetate carboxy-lyase (adding GTP (EC 4.1.1.32), encoded by Pck1. PMID 11851336, 14505680, 728402, 8325643, 8645161.
- CDP + H+ + PEP → CTP + pyruvate in the cytosol. CTP:pyruvate 2-O-phosphotransferase (EC 2.7.1.40), encoded by Pkm or Pklr. PMID 1009117, 7154942.
- acetone + H+ + NADPH + O2 → H2O + hydroxyacetone + NADP+ in the cytosol. cytochrome P450 (acetone) (EC 1.14.14.1), encoded by Cyp2e1.
- H+ + hydroxyacetone + NADPH + O2 → 2 H2O + methylglyoxal + NADP+ in the cytosol. cytochrome P450 (hydroxyacetone) (EC 1.14.14.1), encoded by Cyp2e1.
- GSH + methylglyoxal → (R)-S-lactoylglutathione in the cytosol. (R)-S-Lactoylglutathione methylglyoxal-lyase (isomerizing) (EC 4.4.1.5), encoded by Glo1 or Glod4.
- (R)-S-lactoylglutathione + H2O → D-lactate + GSH + H+ in the cytosol. (R)-S-Lactoylglutathione hydrolase (EC 3.1.2.6), encoded by Hagh or Haghl.
- (R)-S-lactoylglutathione + H+ + NADH ⇌ D-lactaldehyde + GSH + NAD+ in the cytosol. (R)-Lactaldehyde:NAD+ oxidoreductase (glutathione-formylating) (EC 1.1.1.1), encoded by Adhfe1 or Adh6b or Adh1 or Adh7 or Adh5 or Adh4.
- D-lactaldehyde + H2O + NAD+ → D-lactate + 2 H+ + NADH in the cytosol. (R)-Lactaldehyde:NAD+ 2-oxidoreductase (EC 1.2.1.3), encoded by Aldh3a2 or Aldh2 or Aldh1b1 or Aldh9a1 or Aldh7a1.
- D-lactaldehyde + H+ + NADPH → NADP+ + propane-1,2-diol in the cytosol. aldose reductase (D-lactaldehyde) (EC 1.1.1.21, 1.1.1.2), encoded by Akr7a5 or Akr1b1 or Akr1a1.
- NAD+ + propane-1,2-diol → D-lactaldehyde + H+ + NADH in the cytosol. propane-1,2-diol oxidation, encoded by Adhfe1 or Adh6b or Adh1 or Adh7 or Adh5 or Adh4.
- NAD+ + propane-1,2-diol → H+ + lactaldehyde + NADH in the cytosol. propane-1,2-diol oxidation, encoded by Adhfe1 or Adh6b or Adh1 or Adh7 or Adh5 or Adh4.
- H+ + lactaldehyde + NADPH → NADP+ + propane-1,2-diol in the cytosol. Propane-1,2-diol:NADP+ 1-oxidoreductase (EC 1.1.1.21), encoded by Akr1b1 or Akr1b8.
- H2O + lactaldehyde + NAD+ → 2 H+ + L-lactate + NADH in the cytosol. aldehyde dehydrogenase (NADP(+)) (lactaldehyde) (EC 1.2.1.4, 1.2.1.5), encoded by Aldh3b1 or Aldh3a2 or Aldh3a1 or Aldh3b2 or Aldh3b3 or Aldh9a1 or Aldh7a1.
- H+ + methylglyoxal + NADH → lactaldehyde + NAD+ in the cytosol. Lactaldehyde:NAD+ 1-oxidoreductase (EC 1.1.1.21), encoded by Akr1b1 or Akr1b8.
- H+ + methylglyoxal + NADPH → hydroxyacetone + NADP+ in the cytosol. aldose reductase (methylglyoxal) (EC 1.1.1.21, 1.1.1.2), encoded by Akr7a5 or Akr1b1 or Akr1a1.
- H+ + hydroxyacetone + NADPH → NADP+ + propane-1,2-diol in the cytosol. aldose reductase (hydroxyacetone) (EC 1.1.1.21, 1.1.1.2), encoded by Akr7a5 or Akr1b1 or Akr1a1.
- H+ + methylglyoxal + NADPH → D-lactaldehyde + NADP+ in the cytosol. glyoxylate and hydroxypyruvate reductase (methylglyoxal) (EC 1.1.1.79, 1.1.1.81), encoded by Grhpr.
- H2O + lactaldehyde + NAD+ → 2 H+ + L-lactate + NADH in the mitochondria. aldehyde dehydrogenase (NAD(+)) (lactaldehyde) (EC 1.2.1.3), encoded by Aldh2 or Aldh1b1 or Aldh9a1 or Aldh7a1.
- (R)-S-lactoylglutathione + H2O → D-lactate + GSH + H+ in the mitochondria. (R)-S-Lactoylglutathione hydrolase (EC 3.1.2.6), encoded by Hagh or Haghl.
- DHAP → methylglyoxal + Pi in the cytosol. glycerone-phosphate phosphate-lyase (methylglyoxal-forming), no gene assigned. PMID 25709564.
- D-glyceraldehyde 3-phosphate → methylglyoxal + Pi in the cytosol. glycerone-phosphate phosphate-lyase (methylglyoxal-forming) (EC 4.2.3.3), no gene assigned.